Trim24
Organism: Mus musculus (translated from human by orthology)
Identifier: Q64127
Protein name: Transcription intermediary factor 1-alpha

Regulation collected from pathway and interaction resources:
1. Atm (Serine-protein kinase ATM) acts on Trim24 [PhosphoSite, REACH, SPIKE, Sparser; PMID 32532965, 33670160, 33670221, 17525332]
2. Mtor (Serine/threonine-protein kinase mTOR) activates Trim24 [SPIKE; PMID 15004009]
3. Spop (Speckle-type POZ protein) inhibits Trim24 [SIGNOR; PMID 25278611]
4. Sumo1 (Small ubiquitin-related modifier 1) acts on Trim24 [HPRD, HPRD-phos; PMID 11313457]
5. Signalling regulators without a cited paper, each activates Trim24: Acvr1, Dyrk2, Fgr, Mos, Nek2, Rps6ka1, Tesk2, Tnni3k [PhosphoNetworks, Wang]; Cdk5, Csnk2a1, Gm42878, Mapk14, Mapk8, Mapkapk5, Pak6, Prkaa2, Prkca, Prp4k, Stk16, Stk4, Tgfbr2 [Wang]
6. Sumoylation at Lys690 by Sumo1 [HPRD; PMID 11313457]
7. Sumoylation at Lys708 by Sumo1 [HPRD; PMID 11313457]
8. Phosphorylation at Ser768 by Atm [PhosphoSite, REACH, Sparser; PMID 32532965, 33670160, 33670221]
9. Binding partners, no direction known: Trim24 [DIP, HINT, HPRD, Lit-BM-17; PMID 21164480, 11331580, 12096914, 12684500, 26061247, 28207202]